Gut microbiome atlas model msp_0902: Purine metabolism
Organism: unclassified Oscillospiraceae (metagenomic species pangenome msp_0902)
45 reactions.
The model file names no subsystems; reactions are grouped by the subsystem or pathway that their identifiers have in BiGG, VMH, KEGG or MetaCyc, so a group may be only a fragment of its pathway.

reaction | equation | compartment | EC | gene rule | PMID
ATP phosphohydrolase (protein-secreting) | H2O + ATP -> ADP + Phosphate + H+ | cytosol | 3.6.1.3, 3.6.1.5, 3.6.1.8, 3.6.1.15, 3.6.3.1, 3.6.3.2, 3.6.3.3, 3.6.3.4, 3.6.3.5, 3.6.3.6, 3.6.3.7, 3.6.3.8, 3.6.3.9, 3.6.3.10, 3.6.3.11, 3.6.3.12, 3.6.3.14, 3.6.3.15, 3.6.3.16, 3.6.3.17, 3.6.3.18, 3.6.3.19, 3.6.3.20, 3.6.3.21, 3.6.3.22, 3.6.3.23, 3.6.3.24, 3.6.3.25, 3.6.3.26, 3.6.3.27, 3.6.3.28, 3.6.3.29, 3.6.3.30, 3.6.3.31, 3.6.3.32, 3.6.3.33, 3.6.3.34, 3.6.3.35, 3.6.3.36, 3.6.3.37, 3.6.3.38, 3.6.3.39, 3.6.3.40, 3.6.3.41, 3.6.3.42, 3.6.3.43, 3.6.3.44, 3.6.3.46, 3.6.3.47, 3.6.3.48, 3.6.3.49, 3.6.3.50, 3.6.3.51, 3.6.3.52, 3.6.3.53, 3.6.4.1, 3.6.4.2, 3.6.4.3, 3.6.4.4, 3.6.4.5, 3.6.4.6, 3.6.4.7, 3.6.4.8, 3.6.4.9, 3.6.4.10, 3.6.4.11, 3.6.1.- | - | -
ATP pyrophosphate-lyase (cyclizing) | ATP -> PPi + cAMP | cytosol | 4.6.1.1 | - | -
ATP:AMP phosphotransferase | ATP + AMP <-> 2 ADP | cytosol | 2.7.4.3 | - | -
ATP:carbamate phosphotransferase | ATP + CO2 + NH3 <-> ADP + H+ + Carbamoylphosphate | cytosol | 2.7.2.2 | - | -
AMP phosphoribohydrolase | H2O + AMP <-> ribose-5-phosphate + Adenine | cytosol | 3.2.2.4 | - | -
AMP:pyrophosphate phosphoribosyltransferase | PRPP + Adenine -> PPi + AMP | cytosol | 2.4.2.7, 2.4.2.8 | - | -
Adenine aminohydrolase | H2O + H+ + Adenine -> NH3 + HYXN | cytosol | 3.5.4.2 | - | -
IMP:pyrophosphate phosphoribosyltransferase | PRPP + HYXN -> PPi + IMP | cytosol | 2.4.2.8 | - | -
Inosine 5'-monophosphate phosphohydrolase | H2O + IMP -> Phosphate + H+ + Inosine | cytosol | 3.1.3.5, 3.1.3.5 | - | -
inosine:orthophosphate ribosyltransferase | Phosphate + H+ + Inosine <-> HYXN + Ribose 1-phosphate | cytosol | 2.4.2.1, 2.4.2.15 | - | -
Xanthine:NAD+ oxidoreductase | H2O + NAD + HYXN <-> NADH + H+ + XAN | cytosol | 1.17.1.4, 1.1.1.204 | - | -
xanthine:NAD+ oxidoreductase | H2O + NAD + XAN -> NADH + H+ + Urate | cytosol | 1.17.1.4, 1.1.1.204 | - | -
XMP:pyrophosphate phosphoribosyltransferase | PRPP + XAN -> PPi + XMP | cytosol | 2.4.2.22, 2.4.2.8 | - | -
Xanthosine-5'-phosphate:ammonia ligase (AMP-forming) | ATP + NH3 + XMP <-> PPi + AMP + H+ + GMP | cytosol | 6.3.4.1, 6.3.5.2 | - | -
ATP:(d)GMP phosphotransferase | ATP + GMP <-> ADP + GDP | cytosol | 2.7.4.8 | - | -
Guanosine 5'-monophosphate phosphohydrolase | H2O + GMP -> Phosphate + H+ + Guanosine | cytosol | 3.1.3.5, 3.1.3.5 | - | -
guanosine:orthophosphate ribosyltransferase | Phosphate + H+ + Guanosine <-> Guanine + Ribose 1-phosphate | cytosol | 2.4.2.1, 2.4.2.15 | - | -
GMP:pyrophosphate phosphoribosyltransferase | PRPP + Guanine -> PPi + GMP | cytosol | 2.4.2.7, 2.4.2.8, 2.4.2.22 | - | -
Guanine aminohydrolase | H2O + H+ + Guanine -> NH3 + XAN | cytosol | 3.5.4.3 | - | -
Xanthosine:orthophosphate ribosyltransferase | Phosphate + H+ + Xanthosine <-> XAN + Ribose 1-phosphate | cytosol | 2.4.2.1 | - | -
Adenosine:orthophosphate ribosyltransferase | Phosphate + H+ + Adenosine <-> Adenine + Ribose 1-phosphate | cytosol | 2.4.2.1 | - | -
Deoxyadenosine:orthophosphate ribosyltransferase | Phosphate + H+ + Deoxyadenosine <-> Adenine + deoxyribose-1-phosphate | cytosol | 2.4.2.1, 2.4.2.4 | - | -
Deoxyguanosine:orthophosphate ribosyltransferase | Phosphate + H+ + Deoxyguanosine <-> Guanine + deoxyribose-1-phosphate | cytosol | 2.4.2.1, 2.4.2.4 | - | -
Deoxyinosine:orthophosphate ribosyltransferase | Phosphate + H+ + Deoxyinosine <-> HYXN + deoxyribose-1-phosphate | cytosol | 2.4.2.1, 2.4.2.4 | - | -
Xanthosine-5'-phosphate:L-glutamine amido-ligase (AMP-forming) | H2O + ATP + L-Glutamine + XMP -> PPi + AMP + L-Glutamate + H+ + GMP | cytosol | 6.3.5.2 | - | -
Xanthosine 5'-phosphate phosphohydrolase | H2O + XMP -> Phosphate + H+ + Xanthosine | cytosol | 3.1.3.5, 3.1.3.5 | - | -
Adenosine 5'-monophosphate phosphohydrolase | H2O + AMP -> Phosphate + H+ + Adenosine | cytosol | 3.1.3.5, 3.1.3.5 | - | -
Guanosine 5'-triphosphate pyrophosphohydrolase | H2O + GTP -> PPi + GMP | cytosol | 3.6.1.8, 3.6.1.19 | - | -
ATP:GTP 3'-pyrophosphotransferase | ATP + GTP -> AMP + Guanosine 5'-triphosphate,3'-diphosphate | cytosol | 2.7.6.5 | - | -
GTP:pyruvate O2-phosphotransferase | GDP + Phosphoenolpyruvate -> Pyruvate + GTP | cytosol | 2.7.1.40 | - | -
GTP pyrophosphate-lyase (cyclizing) | GTP -> PPi + cGMP | cytosol | 4.6.1.1, 4.6.1.2 | - | -
Inosine 5'-triphosphate pyrophosphohydrolase | H2O + ITP -> PPi + IMP | cytosol | 3.6.1.8, 3.6.1.19 | - | -
ADPribose ribophosphohydrolase | H2O + ADPribose -> AMP + ribose-5-phosphate | cytosol | 3.6.1.13 | - | -
5-Phosphoribosylamine:pyrophosphate phosphoribosyltransferase | H2O + L-Glutamine + PRPP -> PPi + L-Glutamate + 5-Phosphoribosylamine | cytosol | 2.4.2.14 | - | -
5-Phospho-D-ribosylamine:glycine ligase (ADP-forming) | ATP + Glycine + 5-Phosphoribosylamine -> ADP + Phosphate + H+ + GAR | cytosol | 6.3.4.13 | - | -
XTP pyrophosphohydrolase | H2O + XTP -> PPi + XMP | cytosol | 3.6.1.19 | - | -
2'-Deoxyinosine-5'-triphosphate pyrophosphohydrolase | H2O + dITP -> PPi + dIMP | cytosol | 3.6.1.19 | - | -
1-(5'-Phosphoribosyl)-5-amino-4-imidazolecarboxamide:pyrophosphate | PRPP + 5-Amino-4-imidazolecarboxyamide -> PPi + AICAR | cytosol | 2.4.2.7 | - | -
5'-Phosphoribosylformylglycinamide:L-glutamine amido-ligase | H2O + ATP + L-Glutamine + N-Formyl-GAR -> ADP + Phosphate + L-Glutamate + H+ + 5'-Phosphoribosylformylglycinamidine | cytosol | 6.3.5.3 | - | -
2-(Formamido)-N1-(5-phosphoribosyl)acetamidine cyclo-ligase | ATP + 5'-Phosphoribosylformylglycinamidine <-> ADP + Phosphate + H+ + AIR | cytosol | 6.3.3.1 | - | -
Ribonucleotide reductase: GTP | GTP + trdrd -> H2O + dGTP + trdox | cytosol | 1.17.4.2 | - | -
2'-Deoxyguanosine 5'-triphosphate pyrophosphohydrolase | H2O + dGTP -> PPi + dGMP | cytosol | 3.6.1.19 | - | -
2'-Deoxyguanosine 5'-monophosphate phosphohydrolase | H2O + dGMP -> Phosphate + H+ + Deoxyguanosine | cytosol | 3.1.3.5, 3.1.3.5 | - | -
dGTP triphosphohydrolase | H+ + Deoxyguanosine + Triphosphate -> H2O + dGTP | cytosol | 3.1.5.1 | - | -
ATP:(d)GMP phosphotransferase | ATP + dGMP <-> ADP + dGDP | cytosol | 2.7.4.12, 2.7.4.8 | - | -